Thiamine metabolism - Microcystis sp. MC19
KEGG pathway miq00730
Organism: Microcystis sp. MC19 (Prokaryotes > Bacteria > Cyanobacteriota > Microcystis)
Projected from a reference pathway through KEGG orthologs, so not all of it need apply to this organism.
Only part of this genome's gene assignments is listed here.
Class: Metabolism > Metabolism of cofactors and vitamins

Reactions
- D-Glyceraldehyde 3-phosphate + Pyruvate => 1-Deoxy-D-xylulose 5-phosphate. Pyruvate + D-Glyceraldehyde 3-phosphate <=> 1-Deoxy-D-xylulose 5-phosphate + CO2 (R05636, EC 2.2.1.7). Catalysed by 1-deoxy-D-xylulose-5-phosphate synthase: B5D77_12205.
